# T cell receptor signaling pathway - Myotis myotis (greater mouse-eared bat)
KEGG pathway mmyo04660
Organism: Myotis myotis (greater mouse-eared bat) (Eukaryotes > Animals > Mammals > Chiroptera)
The steps and any description are KEGG's general ones. This genome's genes are matched to them by orthology.
Class: Organismal Systems > Immune system

Interactions and regulation (reference wiring, genes placed by orthology)
Key: -> activation, -| inhibition, => induced expression, =| repressed expression, --- binding, -+- dissociation, ..> indirect effect, -/- lost interaction, ... state change.
PTPRC -> LCK; FYN (dephosphorylation)
FYN -> LCK; 118652481 [ZAP70] (phosphorylation)
LCK -> 118652481 [ZAP70] (phosphorylation)
118652481 [ZAP70] --- CD247; DLG1
118652481 [ZAP70] -> MAPK11/MAPK13/MAPK14; LAT; LCP2 (phosphorylation)
CD247 --- FYN (phosphorylation)
DLG1 --- MAPK11/MAPK13/MAPK14
MAPK11/MAPK13/MAPK14 -> NFATC2/NFATC1/NFATC3 (indirect effect)
NFATC2/NFATC1/NFATC3 => IL2; IL4; IL5; IL10; IFNG; CSF2; 118679652 [TNF]; CDK4
LAT --- GRAP2
GRAP2 --- LCP2
CD4/CD8A/CD8B --- LCK
CD3E --- FYN (phosphorylation)
CBLB -| LCK; FYN (ubiquitination)
CBLB -| 118652481 [ZAP70] (ubiquitination)
NCK1/NCK2 --- LCP2
NCK1/NCK2 -> PAK1 group (PAK1, PAK2, PAK3, PAK4, PAK5, PAK6) (phosphorylation)
GRB2 --- LAT
GRB2 -> SOS2/SOS1
SOS2/SOS1 -> RASGRP1
RASGRP1 -> HRAS/KRAS/NRAS
HRAS/KRAS/NRAS ..> FOS/JUN
HRAS/KRAS/NRAS -> RAF1
RAF1 -> MAP2K1/MAP2K2 (phosphorylation)
MAP2K1/MAP2K2 -> MAPK3/MAPK1 (phosphorylation)
MAPK3/MAPK1 -> FOS/JUN (phosphorylation)
FOS/JUN => IL2; IL4; IL5; IL10; IFNG; CSF2; 118679652 [TNF]; CDK4
ITK/TEC --- LCP2
ITK/TEC -> VAV1/VAV2/VAV3; PLCG1 (phosphorylation)
VAV1/VAV2/VAV3 --- LCP2
VAV1/VAV2/VAV3 -> CDC42/RHOA/118664539 [RHOA]
PLCG1 --- LCP2; LAT
PLCG1 is linked to PRKCQ and RASGRP1 via Diacylglycerol
PLCG1 -> D-myo-Inositol 1,4,5-trisphosphate
PRKCQ -> MAP3K7
PRKCQ -> CARD11 (phosphorylation)
MAP3K7 -> IKBKB (phosphorylation)
IKBKB phosphorylates NFKBIB/NFKBIA/NFKBIE
NFKBIB/NFKBIA/NFKBIE -+- NFKB1/RELA
NFKB1/RELA => IL2; IL4; IL5; IL10; IFNG; CSF2; 118679652 [TNF]; CDK4
Calcium cation -> PPP3CC group (PPP3CC, PPP3CB, PPP3CA, PPP3R2, PPP3R1)
PPP3CC group -> NFATC2/NFATC1/NFATC3 (dephosphorylation)
PTPN6/PTPN11 --- PDCD1; CTLA4
PTPN6/PTPN11 -| 118652481 [ZAP70]; CD247; PIK3CB group (PIK3CB, PIK3CA, PIK3CD, PIK3R1, PIK3R2, 118675217 [PIK3R1_2_3]) (dephosphorylation)
PDCD1 -> PPP2CB group (PPP2CB, PPP2CA, PPP2R1A, PPP2R1B, PPP2R2B, PPP2R2A, PPP2R2C, PPP2R2D, PPP2R3B, PPP2R3A, PPP2R3C, PPP2R5E, PPP2R5D, PPP2R5C, PPP2R5B, PPP2R5A)
PPP2CB group -| AKT1/AKT2/AKT3 (dephosphorylation)
AKT1/AKT2/AKT3 -| GSK3B (phosphorylation)
AKT1/AKT2/AKT3 -> MAP3K8 (phosphorylation)
MAP3K8 -> MAP3K14 (phosphorylation)
MAP3K14 -> the complex of IKBKB + IKBKG + CHUK (phosphorylation)
GSK3B -| NFATC2/NFATC1/NFATC3 (phosphorylation)
PIK3CB group is linked to AKT1/AKT2/AKT3 via Phosphatidylinositol-3,4,5-trisphosphate
PIK3CB group is linked to PDPK1 (relation type not given)
PDPK1 -> AKT1/AKT2/AKT3 (phosphorylation)
BCL10 --- MAP3K7
the complex of MALT1 + BCL10 + CARD11 -> IKBKG (ubiquitination)
MAP2K7 -> MAP3K7; MAPK9 group (MAPK9, MAPK10, MAPK8, 118652068 [JNK]) (phosphorylation)
MAPK9 group -> FOS/JUN (phosphorylation)
ICOS -> CD40LG; PIK3CB group
CD28 -> GRB2; PIK3CB group

Genes
PIK3CB (118668125): phosphatidylinositol 4,5-bisphosphate 3-kinase catalytic subunit beta isoform isoform X1 [K00922; EC 2.7.1.153]
PIK3CA (118675045): phosphatidylinositol 4,5-bisphosphate 3-kinase catalytic subunit alpha isoform isoform X1 [K00922; EC 2.7.1.153]
PIK3CD (118677590): phosphatidylinositol 4,5-bisphosphate 3-kinase catalytic subunit delta isoform isoform X1 [K00922; EC 2.7.1.153]
PLCG1 (118662889): 1-phosphatidylinositol 4,5-bisphosphate phosphodiesterase gamma-1 isoform X1 [K01116; EC 3.1.4.11]
CDK4 (118651037): cyclin-dependent kinase 4 [K02089; EC 2.7.11.22]
NFKB1 (118671867): nuclear factor NF-kappa-B p105 subunit isoform X1 [K02580]
NFKBIB (118674217): NF-kappa-B inhibitor beta isoform X1 [K02581]
PIK3R1 (118656203): phosphatidylinositol 3-kinase regulatory subunit alpha isoform X1 [K02649]
PIK3R2 (118657573): phosphatidylinositol 3-kinase regulatory subunit beta isoform X1 [K02649]
118675217: phosphatidylinositol 3-kinase regulatory subunit gamma isoform X1 [K02649]
HRAS (118648965): GTPase HRas isoform X1 [K02833]
GSK3B (118675932): glycogen synthase kinase-3 beta isoform X1 [K03083; EC 2.7.11.26]
SOS2 (118654741): son of sevenless homolog 2 isoform X1 [K03099]
SOS1 (118669078): son of sevenless homolog 1 isoform X1 [K03099]
118679652: tumor necrosis factor superfamily, member 2 [K03156]
CD40LG (118654764): CD40 ligand [K03161]
PPP2R1A (118649206): serine/threonine-protein phosphatase 2A 65 kDa regulatory subunit A alpha isoform [K03456]
PPP2R1B (118664327): serine/threonine-protein phosphatase 2A 65 kDa regulatory subunit A beta isoform isoform X1 [K03456]
PPP3CC (118658346): serine/threonine-protein phosphatase 2B catalytic subunit gamma isoform isoform X1 [K04348; EC 3.1.3.16]
PPP3CB (118670147): serine/threonine-protein phosphatase 2B catalytic subunit beta isoform isoform X1 [K04348; EC 3.1.3.16]
PPP3CA (118671846): serine/threonine-protein phosphatase 2B catalytic subunit alpha isoform isoform X1 [K04348; EC 3.1.3.16]
RASGRP1 (118649584): RAS guanyl-releasing protein 1 isoform X1 [K04350]
PPP2R2B (118658359): serine/threonine-protein phosphatase 2A 55 kDa regulatory subunit B beta isoform isoform X1 [K04354]
PPP2R2A (118659262): serine/threonine-protein phosphatase 2A 55 kDa regulatory subunit B alpha isoform isoform X1 [K04354]
PPP2R2C (118666309): protein phosphatase 2, regulatory subunit B, gamma isoform X1 [K04354]
PPP2R2D (118669650): serine/threonine-protein phosphatase 2A 55 kDa regulatory subunit B delta isoform isoform X1 [K04354]
GRB2 (118671153): growth factor receptor-bound protein 2 isoform X1 [K04364]
RAF1 (118668076): RAF proto-oncogene serine/threonine-protein kinase isoform X1 [K04366; EC 2.7.11.1]
MAP2K1 (118654213): dual specificity mitogen-activated protein kinase kinase 1 isoform X1 [K04368; EC 2.7.12.2]
MAP2K2 (118657986): dual specificity mitogen-activated protein kinase kinase 2 isoform X1 [K04369; EC 2.7.12.2]
MAPK3 (118656605): mitogen-activated protein kinase 3 [K04371; EC 2.7.11.24]
MAPK1 (118678650): mitogen-activated protein kinase 1 isoform X1 [K04371; EC 2.7.11.24]
FOS (118658230): proto-oncogene c-Fos [K04379]
PPP2CB (118650809): serine/threonine-protein phosphatase 2A catalytic subunit beta isoform isoform X1 [K04382; EC 3.1.3.16]
PPP2CA (118658020): serine/threonine-protein phosphatase 2A catalytic subunit alpha isoform [K04382; EC 3.1.3.16]
CDC42 (118675144): cell division control protein 42 homolog isoform X1 [K04393]
PAK1 (118664605): serine/threonine-protein kinase PAK 1 [K04409; EC 2.7.11.1]
PAK2 (118675173): serine/threonine-protein kinase PAK 2 [K04410; EC 2.7.11.1]
MAP3K8 (118677055): mitogen-activated protein kinase kinase kinase 8 isoform X1 [K04415; EC 2.7.11.25]
MAP3K7 (118659996): mitogen-activated protein kinase kinase kinase 7 isoform X1 [K04427; EC 2.7.11.25]
MAP2K7 (118659182): dual specificity mitogen-activated protein kinase kinase 7 isoform X1 [K04431; EC 2.7.12.2]
118652068: mitogen-activated protein kinase 9-like [K04440; EC 2.7.11.24]
MAPK9 (118657754): mitogen-activated protein kinase 9 isoform X1 [K04440; EC 2.7.11.24]
MAPK10 (118670993): mitogen-activated protein kinase 10 isoform X1 [K04440; EC 2.7.11.24]
MAPK8 (118679322): mitogen-activated protein kinase 8 isoform X1 [K04440; EC 2.7.11.24]
MAPK11 (118657384): mitogen-activated protein kinase 11 isoform X1 [K04441; EC 2.7.11.24]
MAPK13 (118660246): mitogen-activated protein kinase 13 [K04441; EC 2.7.11.24]
MAPK14 (118660247): mitogen-activated protein kinase 14 isoform X1 [K04441; EC 2.7.11.24]
NFATC1 (118663810): nuclear factor of activated T-cells, cytoplasmic 1 isoform X1 [K04446]
JUN (118676104): transcription factor AP-1 [K04448]
AKT1 (118655031): RAC-alpha serine/threonine-protein kinase isoform X1 [K04456; EC 2.7.11.1]
AKT2 (118674834): RAC-beta serine/threonine-protein kinase [K04456; EC 2.7.11.1]
AKT3 (118678909): RAC-gamma serine/threonine-protein kinase isoform X1 [K04456; EC 2.7.11.1]
MAP3K14 (118671685): mitogen-activated protein kinase kinase kinase 14 isoform X1 [K04466; EC 2.7.11.25]
CHUK (118669852): inhibitor of nuclear factor kappa-B kinase subunit alpha isoform X1 [K04467; EC 2.7.11.10]
118664539: transforming protein RhoA-like isoform X1 [K04513]
RHOA (118668483): transforming protein RhoA [K04513]
IFNG (118651276): interferon gamma [K04687]
NFKBIA (118677878): NF-kappa-B inhibitor alpha [K04734]
RELA (118665292): transcription factor p65 [K04735]
CSF2 (118658639): granulocyte-macrophage colony-stimulating factor [K05427]
IL5 (118658442): interleukin-5 [K05428]
IL2 (118658725): interleukin-2 [K05429]
IL4 (118657905): interleukin-4 [K05430]
IL10 (118673654): interleukin-10 [K05443]
PTPN6 (118649839): tyrosine-protein phosphatase non-receptor type 6 isoform X1 [K05697; EC 3.1.3.48]
FYN (118660684): tyrosine-protein kinase Fyn isoform X1 [K05703; EC 2.7.10.2]
VAV1 (118658409): proto-oncogene vav [K05730]
VAV2 (118666899): guanine nucleotide exchange factor VAV2 isoform X1 [K05730]
VAV3 (118672682): guanine nucleotide exchange factor VAV3 isoform X1 [K05730]
PAK3 (118654601): serine/threonine-protein kinase PAK 3 [K05733; EC 2.7.11.1]
PAK4 (118674197): serine/threonine-protein kinase PAK 4 isoform X1 [K05734; EC 2.7.11.1]
PAK6 (118649756): serine/threonine-protein kinase PAK 6 [K05735; EC 2.7.11.1]
PAK5 (118663735): serine/threonine-protein kinase PAK 5 [K05736; EC 2.7.11.1]
LCK (118677022): tyrosine-protein kinase Lck isoform X1 [K05856; EC 2.7.10.2]
NFKBIE (118659880): NF-kappa-B inhibitor epsilon [K05872]
PPP3R2 (118667234): calcineurin subunit B type 2 [K06268]
PPP3R1 (118668920): calcineurin subunit B type 1 isoform X1 [K06268]
PDPK1 (118656443): 3-phosphoinositide-dependent protein kinase 1 isoform X1 [K06276; EC 2.7.11.1]
CD3D (118664240): T-cell surface glycoprotein CD3 delta chain [K06450]
CD3E (118664241): T-cell surface glycoprotein CD3 epsilon chain isoform X1 [K06451]
CD3G (118664239): T-cell surface glycoprotein CD3 gamma chain [K06452]
CD247 (118673501): T-cell surface glycoprotein CD3 zeta chain isoform X1 [K06453]
CD4 (118651657): T-cell surface glycoprotein CD4 isoform X1 [K06454]
CD8A (118668773): T-cell surface glycoprotein CD8 alpha chain [K06458]
CD8B (118668772): T-cell surface glycoprotein CD8 beta chain [K06459]
CD28 (118662012): T-cell-specific surface glycoprotein CD28 [K06470]
PTPRC (118678758): receptor-type tyrosine-protein phosphatase C isoform X1 [K06478; EC 3.1.3.48]
CTLA4 (118662149): cytotoxic T-lymphocyte protein 4 [K06538]
ICOS (118661929): inducible T-cell costimulator [K06713]
PDCD1 (118661924): programmed cell death protein 1 isoform X1 [K06744]
IKBKB (118650776): inhibitor of nuclear factor kappa-B kinase subunit beta isoform X1 [K07209; EC 2.7.11.10]
IKBKG (118653690): NF-kappa-B essential modulator isoform X1 [K07210]
PTPN11 (118678341): tyrosine-protein phosphatase non-receptor type 11 isoform X1 [K07293; EC 3.1.3.48]
118652481: tyrosine-protein kinase ZAP-70 [K07360; EC 2.7.10.2]
LCP2 (118658232): lymphocyte cytosolic protein 2 [K07361]
LAT (118652892): linker for activation of T-cells family member 1 isoform X1 [K07362]
ITK (118657691): tyrosine-protein kinase ITK/TSK [K07363; EC 2.7.10.2]
TEC (118668339): tyrosine-protein kinase Tec isoform X1 [K07364; EC 2.7.10.2]
NCK1 (118668139): NCK adaptor protein 1 [K07365]
GRAP2 (118651416): GRB2-related adaptor protein 2 [K07366]
CARD11 (118658871): caspase recruitment domain-containing protein 11 isoform X1 [K07367]
BCL10 (118676115): B-cell lymphoma/leukemia 10 [K07368]
MALT1 (118662763): mucosa-associated lymphoid tissue lymphoma translocation protein 1 isoform X1 [K07369; EC 3.4.22.-]
KRAS (118649554): GTPase KRas isoform X1 [K07827]
NRAS (118672986): GTPase NRas [K07828]
PPP2R3B (118657301): serine/threonine-protein phosphatase 2A regulatory subunit B'' subunit beta isoform X1 [K11583]
PPP2R3A (118668147): serine/threonine-protein phosphatase 2A regulatory subunit B'' subunit alpha isoform X1 [K11583]
PPP2R3C (118677985): serine/threonine-protein phosphatase 2A regulatory subunit B'' subunit gamma isoform X1 [K11583]
PPP2R5E (118656278): serine/threonine-protein phosphatase 2A 56 kDa regulatory subunit epsilon isoform isoform X1 [K11584]
PPP2R5D (118659834): serine/threonine-protein phosphatase 2A 56 kDa regulatory subunit delta isoform isoform X1 [K11584]
PPP2R5C (118659943): serine/threonine-protein phosphatase 2A 56 kDa regulatory subunit gamma isoform isoform X1 [K11584]
PPP2R5B (118665341): serine/threonine-protein phosphatase 2A 56 kDa regulatory subunit beta isoform isoform X1 [K11584]
PPP2R5A (118672968): serine/threonine-protein phosphatase 2A 56 kDa regulatory subunit alpha isoform isoform X1 [K11584]
DLG1 (118677032): disks large homolog 1 isoform X1 [K12076]
NFATC2 (118663102): nuclear factor of activated T-cells, cytoplasmic 2 isoform X1 [K17332]
NFATC3 (118674263): nuclear factor of activated T-cells, cytoplasmic 3 isoform X1 [K17333]
PRKCQ (118672194): protein kinase C theta type isoform X1 [K18052; EC 2.7.11.13]
NCK2 (118679061): NCK adaptor protein 2 [K19862]
CBLB (118676386): E3 ubiquitin-protein ligase CBL-B isoform X1 [K22517; EC 2.3.2.27]
